Organism: Ziziphus jujuba
Source: PlantRegMap
Method: promoter motif matches that lie in conserved elements or pass the FunTFBS conservation filter

Targets with a functional binding site (FunTFBS) (4):
LOC107405106, LOC107414617, LOC107419052, TRNAR-CCU

Targets with a motif in a conserved element (14):
LOC107404903, LOC107405398, LOC107410563, LOC107412561, LOC107417141, LOC107421694, LOC107424024, LOC107424299, LOC107424840, LOC107425429, LOC107430836, LOC107430964, LOC107432301, LOC107432422

Regulon: LOC107423224 targets
Product: NAC transcription factor 25
